Tyrosine metabolism in Filimonas lacunae DSM 21054
Subsystem of EMBL GEMs Filimonas lacunae DSM 21054, a genome-scale metabolic model of Filimonas lacunae DSM 21054. It holds 7 reactions and 5 genes.
The model file names no subsystems; reactions are grouped by the subsystem or pathway that their identifiers have in BiGG, VMH, KEGG or MetaCyc, so a group may be only a fragment of its pathway.

reaction | equation | compartment | EC | gene rule | PMID
4 Hydroxyphenylpyruvateoxygen oxidoreductase | 3-(4-Hydroxyphenyl)pyruvate + O2 -> CO2 + Homogentisate | cytosol | 1.13.11.27 | WP_076382107.1 | -
Homogentisateoxygen 1 2 oxidoreductase  decyclizing | O2 + Homogentisate -> H+ + 4 Maleylacetoacetate | cytosol | 1.13.11.5 | WP_076380132.1 | -
Maleylacetoacetate isomerase | 4 Maleylacetoacetate -> 4 Fumarylacetoacetate | cytosol | 5.2.1.2 | - | -
Fumarylacetoacetase | H2O + 4 Fumarylacetoacetate -> Acetoacetate + Fumarate + H+ | cytosol | 3.7.1.2 | WP_076376729.1 | -
4 carboxy 2 hydroxymuconate 6 semialdehyde dehydrogenase | H2O + NAD+ + 2-Hydroxy-5-carboxymethylmuconate-Semialdehyde -> 2 H+ + NADH + 5-Carboxymethyl-2-hydroxymuconate | cytosol | 1.2.1.60 | - | -
2-hydroxyhepta-2,4-diene-1,7-dioate isomerase | 2-Hydroxyhepta-2-4-dienedioate <-> 2-Oxohept-3-ene-1,7-dioate | cytosol | - | WP_076377234.1 or WP_076381814.1 | -
2-oxo-hept-3-ene-1,7-dioate hydratase | H2O + 2-Oxohept-3-ene-1,7-dioate -> 2,4-Dihydroxyhept-2-enedioate | cytosol | 4.2.1.- | - | -

Genes: WP_076382107.1, WP_076376729.1, WP_076380132.1, WP_076377234.1, WP_076381814.1